# Pebp1
Organism: Rattus norvegicus (translated from human by orthology)
Modification: phosphorylation
Evidence: text mining, prediction, high-throughput screens or automatic expansion of pathway diagrams; not curated as such by hand; the effect may be indirect

Proteins and sites reported downstream:
- Mapt: Ser510 [Sparser; PMID 11696419]
- Raf1: Ser338 [REACH; PMID 23416466]